One subsystem of EMBL GEMs Bacillus shacheensis HNA 14, a genome-scale metabolic model of Bacillus shacheensis HNA 14: 4 reactions and 4 genes.
The model file names no subsystems; reactions are grouped by the subsystem or pathway that their identifiers have in BiGG, VMH, KEGG or MetaCyc, so a group may be only a fragment of its pathway.

reaction | equation | compartment | EC | gene rule | PMID
Adenylate kinase (Inorganic triphosphate) | AMP + Inorganic triphosphate <-> ADP + Diphosphate | cytosol | 2.7.4.3 | WP_059105456.1 | -
CMP deaminase | CMP + H+ + H2O -> Ammonium + UMP | cytosol | 3.5.4.12 | WP_059102682.1 | -
CTP synthase  NH3 | ATP + Ammonium + UTP -> ADP + CTP + 2 H+ + Phosphate | cytosol | 6.3.4.2 | WP_059104164.1 | -
5-Methylcytosine aminohydrolase | H+ + H2O + 5-Methylcytosine <-> Ammonium + Thymine | cytosol | 3.5.4.1 | WP_059106117.1 | -

Genes: WP_059105456.1, WP_059102682.1, WP_059104164.1, WP_059106117.1

Subsystem: Nucleotide Metabolism